Ethylene biosynthesis from methionine

Organism: Arachis duranensis
Source: Plant Reactome R-ADU-1119334; GO: ethylene biosynthetic process (GO:0009693)

Inferred computationally, by protein orthology, from the curated rice pathway; names of forms and residue numbers follow that pathway's proteins.

Part of: Ethylene biosynthesis and signaling

Steps in order:

Step 1: Methionine adenosyltransferase
Reaction: L-Met + ATP + H2O -> AdoMet + Pi + PPi
Location: cytosol
Enzyme or catalyst: Aradu.X6LF1, methionine adenosyltransferase activity (EC 2.5.1.6)
Where:
  L-Met = L-methionine zwitterion
  AdoMet = S-adenosyl-L-methionine zwitterion
Follows, from another pathway: 5-methyltetrahydropteroyltriglutamate--homocysteine S-methyltransferase (in S-adenosyl-L-methionine cycle)
Next: step 2

Step 2: 1-aminocyclopropane-1-carboxylate synthase
Reaction: AdoMet -> 5'-methylthioadenosine + 1-aminocyclopropane-1-carboxylate
Location: cytosol
Enzyme or catalyst: aminocyclopropane carboxylate synthetase, 1-aminocyclopropane-1-carboxylate synthase activity (EC 4.4.1.14)
Where:
  5'-methylthioadenosine = 5'-S-methyl-5'-thioadenosine
  1-aminocyclopropane-1-carboxylate = 1-aminocyclopropanecarboxylic acid
  aminocyclopropane carboxylate synthetase = any of Homologues of aminocyclopropane carboxylate synthase (LOC_OS04G48850.1), Homologues of aminocyclopropane carboxylase synthase (LOC_OS05G10780.1), Homologues of aminocyclopropane carboxylase synthase (LOC_OS03G51740.1)
  Homologues of aminocyclopropane carboxylate synthase (LOC_OS04G48850.1) = any of Aradu.H5M4Q, Aradu.62W74, Aradu.Z94KU
  Homologues of aminocyclopropane carboxylase synthase (LOC_OS05G10780.1) = any of Aradu.M1ZWV, Aradu.DV28N
  Homologues of aminocyclopropane carboxylase synthase (LOC_OS03G51740.1) = any of Aradu.Z0LGY, Aradu.55M8P
Next: step 3
Leads on, in another pathway, to: Methylthioadenosine nucleosidase (in Methionine salvage pathway)

Step 3: 1-aminocyclopropane-1-carboxylate oxidase
Reaction: 1-aminocyclopropane-1-carboxylate + AscH- + O2 -> CO2 + H2O + L-dehydro-ascorbate + ethylene + HCN
Location: cytosol
Enzyme or catalyst: Aradu.ILB9Z, 1-aminocyclopropane-1-carboxylate oxidase activity (EC 1.14.17.4)
Where:
  AscH- = L-ascorbate
  ethylene = ethene
  HCN = hydrogen cyanide

Members (9): Aradu.55M8P, Aradu.62W74, Aradu.DV28N, Aradu.H5M4Q, Aradu.ILB9Z, Aradu.M1ZWV, Aradu.X6LF1, Aradu.Z0LGY, Aradu.Z94KU